Organism: Zunongwangia profunda SM-A87. Proteins placed by automatic annotation (unreviewed entries).

Sub-pathway: GDP-L-fucose from GDP-alpha-D-mannose
Step 2 of 2: GDP-L-fucose synthase (EC 1.1.1.271). Genes: fcl (ZPR_0544, D5BFF7)
  GDP-beta-L-fucose + NADP(+) = GDP-4-dehydro-alpha-D-rhamnose + NADPH + H(+) [RHEA:18885]

Pathway: GDP-L-fucose biosynthesis via de novo pathway (nucleotide-sugar biosynthesis) in Zunongwangia profunda SM-A87.
